Galactose metabolism in Candidatus Liberibacter solanacearum

Class: Carbohydrate metabolism. Proteins placed by automatic annotation (unreviewed entries).

Member: UDP-glucose 4-epimerase (EC 5.1.3.2). Genes: DJ66_1127 (A0A0F4VNX6)
  UDP-alpha-D-glucose = UDP-alpha-D-galactose [RHEA:22168]
